Cell cycle organisation > mitosis and meiosis > metaphase to anaphase transition > Anaphase-Promoting Complex/Cyclosome (APC/C)-dependent ubiquitination > activator protein (CDC20)
Schrenkiella parvula, MapMan bin assignment (PLAZA 5.0)

Identifier: 13.3.3.1.4
Parent bin: Cell cycle organisation > mitosis and meiosis > metaphase to anaphase transition > Anaphase-Promoting Complex/Cyclosome (APC/C)-dependent ubiquitination

Genes assigned to this bin (2):
- Sp5g22460
- Sp7g31010
